A KEGG organism pathway
Organism: Hymenobacter cellulosilyticus (Prokaryotes > Bacteria > Bacteroidota > Hymenobacter)
Genes are placed on KEGG's reference pathway by orthology. The organism may not use every step.

Reactions:
* Acetyl-CoA <=> Acetyl phosphate. Acetyl-CoA + Orthophosphate <=> CoA + Acetyl phosphate (R00230, EC 2.3.1.8). Catalysed by phosphate acetyltransferase: pta (MUN79_16900).
* 2-Oxoglutarate + Taurine => L-Glutamate + Sulfoacetaldehyde. Taurine + 2-Oxoglutarate <=> Sulfoacetaldehyde + L-Glutamate (R01684, EC 2.6.1.55). Catalysed by taurine---2-oxoglutarate transaminase: MUN79_14580.
* L-Alanine <=> Pyruvate. L-Alanine + NAD+ + H2O <=> Pyruvate + Ammonia + NADH + H+ (R00396, EC 1.4.1.1). Catalysed by alanine dehydrogenase: ald (MUN79_16095), MUN79_18460.

Name of this pathway: Taurine and hypotaurine metabolism - Hymenobacter cellulosilyticus
KEGG pathway hcu00430
Class: Metabolism > Metabolism of other amino acids
